Organism: Olea europaea

Inferred computationally, by protein orthology, from the curated rice pathway; names of forms and residue numbers follow that pathway's proteins.

Steps in order:

(1) Formation of GABA
Reaction: L-Glu → CO2 + GABA
Location: cytosol
Enzyme or catalyst: Homologues of Glutamate decarboxylase, glutamate decarboxylase activity (EC 4.1.1.15)
Where:
  L-Glu = L-glutamate(1-)
  GABA = gamma-aminobutyric acid zwitterion
  Homologues of Glutamate decarboxylase = any of OE9A026612, OE9A050652
Next: step 2

(2) Formation of succinic semialdehyde
Reaction: GABA + PYR → L-Ala + SUCCSA
Location: mitochondrial matrix
Enzyme or catalyst: OE9A083632 [mitochondrion], 4-aminobutyrate:pyruvate transaminase activity (EC 2.6.1.96)
Where:
  PYR = pyruvate
  L-Ala = L-alanine zwitterion
  SUCCSA = 4-oxobutanoate
Next: step 3

(3) Formation of succinate
Reaction: H2O + NAD+ [mitochondrial matrix] + SUCCSA [mitochondrial matrix] → SUCCA [mitochondrial matrix] + NADH [mitochondrial matrix]
Enzyme or catalyst: OE9A108859 [mitochondrion], succinate-semialdehyde dehydrogenase (NAD+) activity (EC 1.2.1.24)
Where:
  SUCCA = succinate(2-)

Participating genes (4): OE9A026612, OE9A050652, OE9A083632, OE9A108859

These steps make up the pathway: Glutamate degradation
Plant Reactome R-OEU-1119458; GO: GABA shunt (GO:0006540)

Part of: Amino acid catabolism